Glycine biosynthesis in Micromonospora coriariae

Class: Amino-acid biosynthesis. Proteins placed by automatic annotation (unreviewed entries).

Sub-pathway: glycine from L-serine
Step 1 of 1: glycine hydroxymethyltransferase (EC 2.1.2.1). Genes: glyA (GA0070607_3625, A0A1C4WGW9), glyA (GA0070607_5590, A0A1C4XQ21)
  (6R)-5,10-methylene-5,6,7,8-tetrahydrofolate + glycine + H2O = (6S)-5,6,7,8-tetrahydrofolate + L-serine [RHEA:15481]
